L-tyrosine biosynthesis in Paenibacillus lutrae

Class: Amino-acid biosynthesis. Proteins placed by automatic annotation (unreviewed entries).

Sub-pathway: (4-hydroxyphenyl)pyruvate from prephenate (NAD(+) route)
Step 1 of 1: prephenate dehydrogenase (EC 1.3.1.12). Genes: EDM21_10950 (A0A7X3FI01)
  prephenate + NAD(+) = 3-(4-hydroxyphenyl)pyruvate + CO2 + NADH [RHEA:13869]
